O-Antigen nucleotide sugar biosynthesis - Rhodobiaceae bacterium SMS8
KEGG pathway rbs00541
Organism: Rhodobiaceae bacterium SMS8 (Prokaryotes > Bacteria > Alphaproteobacteria > unclassified Rhodobiaceae)
Genes are placed on KEGG's reference pathway by orthology. The organism may not use every step.
Only part of this genome's gene assignments is listed here.
Class: Metabolism > Glycan biosynthesis and metabolism

UDP-ManNAcA biosynthesis, UDP-GlcNAc => UDP-ManNAcA (module M01014, complete in this genome)
(1) UDP-N-acetyl-alpha-D-glucosamine <=> UDP-N-acetyl-D-mannosamine (R00420, EC 5.1.3.14). Catalysed by UDP-N-acetylglucosamine 2-epimerase (non-hydrolysing): wecB (RHODOSMS8_03379).
(2) UDP-N-acetyl-D-mannosamine => UDP-N-acetyl-D-mannosaminouronate. UDP-N-acetyl-D-mannosamine + 2 NAD+ + H2O <=> UDP-N-acetyl-D-mannosaminouronate + 2 NADH + 2 H+ (R03317, EC 1.1.1.336). Catalysed by UDP-N-acetyl-D-mannosaminuronic acid dehydrogenase: wecC (RHODOSMS8_03378).

UDP-ManNAc3NAcA biosynthesis, UDP-GlcNAc => UDP-ManNAc3NAcA (module M01035, partly present)
(1) UDP-N-acetyl-alpha-D-glucosamine => UDP-N-acetyl-2-amino-2-deoxy-D-glucuronate. UDP-N-acetyl-alpha-D-glucosamine + 2 NAD+ + H2O <=> UDP-N-acetyl-2-amino-2-deoxy-D-glucuronate + 2 NADH + 2 H+ (R00421, EC 1.1.1.136). Catalysed by UDP-N-acetyl-D-glucosamine dehydrogenase: wbpA (RHODOSMS8_00379).
(2) UDP-N-acetyl-2-amino-2-deoxy-D-glucuronate => UDP-2-acetamido-2-deoxy-alpha-D-ribo-hex-3-uluronate. Reaction R10140.
(3) UDP-2-acetamido-2-deoxy-alpha-D-ribo-hex-3-uluronate => UDP-2-acetamido-3-amino-2,3-dideoxy-alpha-D-glucuronate. UDP-2-acetamido-2-deoxy-alpha-D-ribo-hex-3-uluronate + L-Glutamate <=> UDP-2-acetamido-3-amino-2,3-dideoxy-alpha-D-glucuronate + 2-Oxoglutarate (R10141, EC 2.6.1.98). Catalysed by UDP-2-acetamido-2-deoxy-ribo-hexuluronate aminotransferase: wbpE (RHODOSMS8_00382).
(4) UDP-2-acetamido-3-amino-2,3-dideoxy-alpha-D-glucuronate => UDP-2,3-diacetamido-2,3-dideoxy-alpha-D-glucuronate. Acetyl-CoA + UDP-2-acetamido-3-amino-2,3-dideoxy-alpha-D-glucuronate <=> CoA + UDP-2,3-diacetamido-2,3-dideoxy-alpha-D-glucuronate (R10100, EC 2.3.1.201). Catalysed by UDP-2-acetamido-3-amino-2,3-dideoxy-glucuronate N-acetyltransferase: wbpD (RHODOSMS8_00381).
(5) UDP-2,3-diacetamido-2,3-dideoxy-alpha-D-glucuronate <=> UDP-2,3-diacetamido-2,3-dideoxy-alpha-D-mannuronate (R09600, EC 5.1.3.23). Catalysed by UDP-GlcNAc3NAcA epimerase: wbpI (RHODOSMS8_00383).

CMP-KDO biosynthesis, ribulose-5P => CMP-KDO (module M00063, partly present)
(1) D-Ribulose 5-phosphate <=> D-Arabinose 5-phosphate. D-Arabinose 5-phosphate <=> D-Ribulose 5-phosphate (R01530, EC 5.3.1.13). Catalysed by arabinose-5-phosphate isomerase: kdsD (RHODOSMS8_02377).
(2) D-Arabinose 5-phosphate => 3-Deoxy-D-manno-octulosonate 8-phosphate. 3-Deoxy-D-manno-octulosonate 8-phosphate + Orthophosphate <=> Phosphoenolpyruvate + D-Arabinose 5-phosphate + H2O (R03254, EC 2.5.1.55). Catalysed by 2-dehydro-3-deoxyphosphooctonate aldolase (KDO 8-P synthase): kdsA (RHODOSMS8_03194).
(3) 3-Deoxy-D-manno-octulosonate 8-phosphate => 3-Deoxy-D-manno-octulosonate. Reaction R03350.
(4) 3-Deoxy-D-manno-octulosonate => CMP-3-deoxy-D-manno-octulosonate. CTP + 3-Deoxy-D-manno-octulosonate <=> Diphosphate + CMP-3-deoxy-D-manno-octulosonate (R03351, EC 2.7.7.38). Catalysed by 3-deoxy-manno-octulosonate cytidylyltransferase (CMP-KDO synthetase): kdsB (RHODOSMS8_03565).

CDP-Abe biosynthesis, Glc-1P => CDP-Abe (module M01030, partly present)
(1) D-Glucose 1-phosphate <=> CDP-glucose. CTP + D-Glucose 1-phosphate <=> Diphosphate + CDP-glucose (R00956, EC 2.7.7.33). Catalysed by glucose-1-phosphate cytidylyltransferase: rfbF (RHODOSMS8_00397).
(2) CDP-glucose => CDP-4-dehydro-6-deoxy-D-glucose. CDP-glucose <=> CDP-4-dehydro-6-deoxy-D-glucose + H2O (R02426, EC 4.2.1.45). Catalysed by CDP-glucose 4,6-dehydratase: rfbG (RHODOSMS8_00396).
(3) CDP-4-dehydro-6-deoxy-D-glucose => CDP-4-dehydro-3,6-dideoxy-D-glucose. Reaction R03391 or R03392.
(4) CDP-4-dehydro-3,6-dideoxy-D-glucose => CDP-abequose. Reaction R08711.

dTDP-6-deoxy-L-Tal biosynthesis, Glc-1P => dTDP-6-deoxy-L-Tal (module M01022, partly present)
(1) D-Glucose 1-phosphate => dTDP-glucose. Reaction R02328.
(2) dTDP-glucose => dTDP-4-oxo-6-deoxy-D-glucose. dTDP-glucose <=> dTDP-4-oxo-6-deoxy-D-glucose + H2O (R06513, EC 4.2.1.46). Catalysed by dTDP-glucose 4,6-dehydratase: strE (RHODOSMS8_00387).
(3) dTDP-4-oxo-6-deoxy-D-glucose <=> dTDP-4-dehydro-beta-L-rhamnose (R06514, EC 5.1.3.13). Catalysed by dTDP-4-dehydrorhamnose 3,5-epimerase: strM (RHODOSMS8_00395).
(4) dTDP-4-dehydro-beta-L-rhamnose => dTDP-6-deoxy-beta-L-talose. Reaction R10190 or R02776.

Further reactions
UDP-glucose => UDP-glucuronate. UDP-glucose + H2O + 2 NAD+ <=> UDP-glucuronate + 2 NADH + 2 H+ (R00286, EC 1.1.1.22). Catalysed by UDPglucose 6-dehydrogenase: rkpK (RHODOSMS8_03299).
GDP-mannose => GDP-4-dehydro-6-deoxy-D-mannose. GDP-mannose <=> GDP-4-dehydro-6-deoxy-D-mannose + H2O (R00888, EC 4.2.1.47). Catalysed by GDPmannose 4,6-dehydratase: gmd (RHODOSMS8_03428).
N,N'-Diacetyllegionaminate => CMP-N,N'-diacetyllegionaminate. CTP + N,N'-Diacetyllegionaminate <=> CMP-N,N'-diacetyllegionaminate + Diphosphate (R10182, EC 2.7.7.82). Catalysed by CMP-N,N'-diacetyllegionaminic acid synthase: legF (RHODOSMS8_01664).
D-Mannose 1-phosphate <=> GDP-mannose. GTP + D-Mannose 1-phosphate <=> Diphosphate + GDP-mannose (R00885, EC 2.7.7.13). Catalysed by mannose-1-phosphate guanylyltransferase / mannose-6-phosphate isomerase: algA (RHODOSMS8_02374).
D-Glucose 1-phosphate <=> UDP-glucose. UTP + D-Glucose 1-phosphate <=> Diphosphate + UDP-glucose (R00289, EC 2.7.7.9). Catalysed by UTP--glucose-1-phosphate uridylyltransferase: gtaB (RHODOSMS8_02375).
N-Acetyl-alpha-D-glucosamine 1-phosphate => UDP-N-acetyl-alpha-D-glucosamine. UTP + N-Acetyl-alpha-D-glucosamine 1-phosphate <=> Diphosphate + UDP-N-acetyl-alpha-D-glucosamine (R00416, EC 2.7.7.23). Catalysed by bifunctional UDP-N-acetylglucosamine pyrophosphorylase / glucosamine-1-phosphate N-acetyltransferase: glmU (RHODOSMS8_01052).

Modules complete in this genome
UDP-ManNAcA biosynthesis, UDP-GlcNAc => UDP-ManNAcA (M01014)
